Allantoin Degradation (Anaerobic) (SMP0501997, PW527844)

Organism: Escherichia coli O157:H7 str. TW14359
Category: Metabolite Pathway / Metabolic
Propagated by homology from SMP0002064

Description
Allantoin can be degraded in anaerobic conditions. The first step involves allantoin being degraded by an allantoinase resulting in an allantoate. This compound in turn is metabolized by reacting with water and 2 hydrogen ions through an allantoate amidohydrolase resulting in the release of a carbon dioxide, ammonium and an S-ureidoglycine. The latter compund is further degrades through a S-ureidoglycine aminohydrolase resulting in the release of an ammonium and an S-ureidoglycolate. S-ureidoglycolate can be metabolized into oxalurate by two different reactions. The first reactions involves a NAD driven ureidoglycolate dehydrogenase resulting in the release of a hydrogen ion , an NADH and a oxalurate. On the other hand S-ureidoglycolate can react with NADP resulting in the release of an NADPH, a hydroge ion and an oxalurate. It is hypothesized that oxalurate can interact with a phosphate and release a a carbamoyl phosphate and an oxamate. The carbamoyl phosphate can be further degraded by reacting with an ADP, and a hydrogen ion through a carbamate kinase resulting in the release of an ammonium , ATP and carbon dioxide

Reactions among these elements
1. (S)-(+)-allantoin + Water => Allantoic acid + Hydrogen Ion; catalyst: Allantoinase
2. Allantoic acid + Water + 2 Hydrogen Ion => Carbon dioxide + Ammonium + S-ureidoglycine; catalyst: Allantoate amidohydrolase, allantoate amidohydrolase
3. (S)-Ureidoglycolic acid + NAD => Hydrogen Ion + NADH + Oxalureate; catalyst: ureidoglycolate dehydrogenase

Proteins
Allantoinase; Allantoate amidohydrolase; conserved protein; putative carbonate kinase; Ureidoglycolate dehydrogenase

Genes in the diagram
allB, allC, ylbA, ybcF, allD

Compounds and other labels in the diagram
(S)-(+)-allantoin; (S)-Ureidoglycolic acid; Adenosine diphosphate; Adenosine triphosphate; Allantoic acid; Ammonium; Carbamoyl phosphate; Carbon dioxide; Hydrogen Ion; NAD; NADH; NAD  H+; NADP; NADPH; Oxalureate; Oxamate; Phosphate; S-ureidoglycine; Water

References
PMID 10601204, PMID 9278503, PMID 16738553, PMID 2644189